A KEGG organism pathway
Organism: Borrelia anserina (Prokaryotes > Bacteria > Spirochaetota > Borrelia)
Genes are placed on KEGG's reference pathway by orthology. The organism may not use every step.

[Interactions and regulation (reference wiring, genes placed by orthology)]
D-Glucose is linked to N187_02750 [crr] (relation type not given).
N187_02750 [crr] is linked to D-Glucose 6-phosphate (relation type not given).
N187_03110 [fruK] is linked to beta-D-Fructose 1,6-bisphosphate (relation type not given).
N-Acetyl-D-glucosamine is linked to N187_04115 [nagE] (relation type not given).
N187_04115 [nagE] is linked to N-Acetyl-D-glucosamine 6-phosphate (relation type not given).
Maltose/D-Glucose is linked to N187_02750 [crr] (relation type not given).
N187_02750 [crr] is linked to Maltose 6'-phosphate/D-Glucose 6-phosphate (relation type not given).
Arbutin/Salicin/Cellobiose is linked to N187_02750 [crr] (relation type not given).
N187_02750 [crr] is linked to Arbutin 6-phosphate/Salicin 6-phosphate/6-Phospho-beta-D-glucosyl-(1,4)-D-glucose (relation type not given).
alpha,alpha-Trehalose is linked to N187_02750 [crr] (relation type not given).
N187_02750 [crr] is linked to alpha,alpha'-Trehalose 6-phosphate (relation type not given).
N-Acetylmuramate is linked to N187_02750 [crr] (relation type not given).
N187_02750 [crr] is linked to N-Acetylmuramic acid 6-phosphate (relation type not given).

[Genes]
N187_03110: 1-phosphofructokinase [K00882; EC 2.7.1.56]
N187_02750: sugar PTS system EIIA component [K02777; EC 2.7.1.-]
N187_04115: N-acetylglucosamine PTS system EIICBA or EIICB component [K02804; EC 2.7.1.193]
N187_02745: phosphoenolpyruvate-protein phosphotransferase (PTS system enzyme I) [K08483; EC 2.7.3.9]

This pathway is Phosphotransferase system (PTS) - Borrelia anserina.
KEGG pathway bane02060
Class: Environmental Information Processing > Membrane transport
